# Lysine biosynthesis - Penaeus japonicus (kuruma prawn)
KEGG pathway pja00300
Organism: Penaeus japonicus (kuruma prawn) (Eukaryotes > Animals > other Arthropods > Crustaceans)
The steps and any description are KEGG's general ones. This genome's genes are matched to them by orthology.
Class: Metabolism > Amino acid metabolism

Reactions
- 2-Oxoadipate <=> L-2-Aminoadipate. L-2-Aminoadipate + 2-Oxoglutarate <=> 2-Oxoadipate + L-Glutamate (R01939, EC 2.6.1.39). Catalysed by kynurenine/2-aminoadipate aminotransferase: 122244778, 122255464, 122255465, 122264265.
- meso-2,6-Diaminoheptanedioate => L-Lysine. meso-2,6-Diaminoheptanedioate <=> L-Lysine + CO2 (R00451, EC 4.1.1.20). Catalysed by diaminopimelate decarboxylase: 122249845.
